# Chloroalkane and chloroalkene degradation - Mergibacter septicus
KEGG pathway msep00625
Organism: Mergibacter septicus (Prokaryotes > Bacteria > other Gammaproteobacteria > Mergibacter)
Derived from the reference map by orthology, which does not show that the pathway is active here.
Only part of this genome's gene assignments is listed here.
Class: Metabolism > Xenobiotics biodegradation and metabolism

## Reactions
  trans-3-Chloro-2-propene-1-ol => trans-3-Chloroallyl aldehyde. trans-3-Chloro-2-propene-1-ol + NAD+ <=> trans-3-Chloroallyl aldehyde + NADH + H+ (R05233, EC 1.1.1.1). Catalysed by acetaldehyde dehydrogenase / alcohol dehydrogenase: CEP49_05800.
  cis-3-Chloro-2-propene-1-ol => cis-3-Chloroallyl aldehyde. cis-3-Chloro-2-propene-1-ol + NAD+ <=> cis-3-Chloroallyl aldehyde + NADH + H+ (R05234, EC 1.1.1.1). Catalysed by acetaldehyde dehydrogenase / alcohol dehydrogenase: CEP49_05800.
